IMP biosynthesis via salvage pathway in Blastococcus haudaquaticus

Class: Purine metabolism. Proteins placed by automatic annotation (unreviewed entries).

Sub-pathway: IMP from hypoxanthine
Step 1 of 1: hypoxanthine phosphoribosyltransferase (EC 2.4.2.8). Genes: SAMN06272739_2755 (A0A286GYW4)
  IMP + diphosphate = hypoxanthine + 5-phospho-alpha-D-ribose 1-diphosphate [RHEA:17973]
  GMP + diphosphate = guanine + 5-phospho-alpha-D-ribose 1-diphosphate [RHEA:25424]
